Organism: Oryza rufipogon

Inferred computationally, by protein orthology, from the curated rice pathway; names of forms and residue numbers follow that pathway's proteins.

Steps (the source gives no order):

(1) (22alpha)-hydroxy-campest-4-en-3-one+NADPH->(22alpha)-hydroxy-5alpha-campestan-3-one+NADP+
Equation: (22alpha)-hydroxy-campest-4-en-3-one + NADPH + H+ => (22alpha)-hydroxy-5alpha-campestan-3-one + NADP+
Compartment: cytosol
Catalysed by: 3-oxo-5-alpha-steroid 4-dehydrogenase, 3-oxo-5-alpha-steroid 4-dehydrogenase activity (EC 1.3.99.5)
Where:
  (22alpha)-hydroxy-campest-4-en-3-one = (22S)-22-hydroxycampest-4-en-3-one
  (22alpha)-hydroxy-5alpha-campestan-3-one = (5alpha,22S,24R)-22-hydroxyergostan-3-one
  3-oxo-5-alpha-steroid 4-dehydrogenase = any of ORUFI01G40830, ORUFI01G03320, ORUFI04G24200, ORUFI07G03600, ORUFI07G15330

(2) campest-4-en-3-one+NADPH->(5alpha)-campestan-3-one+NADP+
Equation: campest-4-en-3-one + NADPH + H+ => (5alpha)-campestan-3-one + NADP+
Compartment: cytosol
Catalysed by: ORUFI01G40830, oxidoreductase activity, acting on the CH-CH group of donors, NAD or NADP as acceptor (EC 1.3.1)

Participating genes (5): ORUFI01G03320, ORUFI01G40830, ORUFI04G24200, ORUFI07G03600, ORUFI07G15330

Pathway: Brassinosteroid biosynthesis II
Plant Reactome R-ORU-1119456; GO: brassinosteroid biosynthetic process (GO:0016132)

Part of: Hormone signaling, transport, and metabolism